Organism: Escovopsis weberi. Proteins placed by automatic annotation (unreviewed entries).

Sub-pathway: 5-amino-1-(5-phospho-D-ribosyl)imidazole from N(2)-formyl-N(1)-(5-phospho-D-ribosyl)glycinamide
Step 1 of 2: phosphoribosylformylglycinamidine synthase (EC 6.3.5.3). Genes: ESCO_006340 (A0A0M8MVA5)
  N(2)-formyl-N(1)-(5-phospho-beta-D-ribosyl)glycinamide + L-glutamine + ATP + H2O = 2-formamido-N(1)-(5-O-phospho-beta-D-ribosyl)acetamidine + L-glutamate + ADP + phosphate + H(+) [RHEA:17129]
Step 2 of 2: phosphoribosylformylglycinamidine cyclo-ligase (EC 6.3.3.1); phosphoribosylamine--glycine ligase (EC 6.3.4.13). Genes: ESCO_002125 (A0A0M8N8S8)
  2-formamido-N(1)-(5-O-phospho-beta-D-ribosyl)acetamidine + ATP = 5-amino-1-(5-phospho-beta-D-ribosyl)imidazole + ADP + phosphate + H(+) [RHEA:23032]
  5-phospho-beta-D-ribosylamine + glycine + ATP = N(1)-(5-phospho-beta-D-ribosyl)glycinamide + ADP + phosphate + H(+) [RHEA:17453]

Sub-pathway: 5-amino-1-(5-phospho-D-ribosyl)imidazole-4-carboxylate from 5-amino-1-(5-phospho-D-ribosyl)imidazole (carboxylase route)
Step 1 of 1: phosphoribosylaminoimidazole carboxylase (EC 4.1.1.21). Genes: ESCO_003289 (A0A0M9VSH4)
  5-amino-1-(5-phospho-D-ribosyl)imidazole-4-carboxylate + H(+) = 5-amino-1-(5-phospho-beta-D-ribosyl)imidazole + CO2 [RHEA:10792]

Sub-pathway: 5-amino-1-(5-phospho-D-ribosyl)imidazole-4-carboxamide from 5-amino-1-(5-phospho-D-ribosyl)imidazole-4-carboxylate
Step 2 of 2: adenylosuccinate lyase (EC 4.3.2.2). Genes: ESCO_001705 (A0A0N0RU56)
  (2S)-2-[5-amino-1-(5-phospho-beta-D-ribosyl)imidazole-4-carboxamido]succinate = 5-amino-1-(5-phospho-beta-D-ribosyl)imidazole-4-carboxamide + fumarate [RHEA:23920]
  N(6)-(1,2-dicarboxyethyl)-AMP = fumarate + AMP [RHEA:16853]

Sub-pathway: IMP from 5-formamido-1-(5-phospho-D-ribosyl)imidazole-4-carboxamide
Step 1 of 1: IMP cyclohydrolase (EC 3.5.4.10); phosphoribosylaminoimidazolecarboxamide formyltransferase (EC 2.1.2.3). Genes: ESCO_004709 (A0A0M8MTW3)
  IMP + H2O = 5-formamido-1-(5-phospho-D-ribosyl)imidazole-4-carboxamide [RHEA:18445]
  (6R)-10-formyltetrahydrofolate + 5-amino-1-(5-phospho-beta-D-ribosyl)imidazole-4-carboxamide = 5-formamido-1-(5-phospho-D-ribosyl)imidazole-4-carboxamide + (6S)-5,6,7,8-tetrahydrofolate [RHEA:22192]

Sub-pathway: N(1)-(5-phospho-D-ribosyl)glycinamide from 5-phospho-alpha-D-ribose 1-diphosphate
Step 1 of 2: amidophosphoribosyltransferase (EC 2.4.2.14). Genes: ESCO_003860 (A0A0N0RU98)
  5-phospho-beta-D-ribosylamine + L-glutamate + diphosphate = 5-phospho-alpha-D-ribose 1-diphosphate + L-glutamine + H2O [RHEA:14905]

Not placed at a step:
Other members. Genes: ESCO_003948 (A0A0M8N4B1)

Pathway: IMP biosynthesis via de novo pathway (purine metabolism) in Escovopsis weberi.
